Clusters of the STRING functional association network
Organism: Ornithorhynchus anatinus

Organellar large ribosomal subunit, and Ribosome disassembly: MRPL47, MRPL10, F6XYZ6_ORNAN, MRPL43, PPP1R26, MRRF, MRPL44, MRPL19, MRPL32, F7AVJ4_ORNAN, MRPL34, MRPL33, F6ZTE0_ORNAN, K7EAU7_ORNAN, MRPL11, K7EEZ3_ORNAN, MRPL27, K7EHA6_ORNAN
Mixed, incl. L-serine biosynthetic process, and Asparagine biosynthetic process: LGSN, PSAT1, ALDH18A1, F6XVG9_ORNAN, F6W699_ORNAN, F6RE53_ORNAN, PHGDH, F6YBZ1_ORNAN, F6YXN5_ORNAN, F7E0W4_ORNAN, PSPH, PSAT1-2
Amino acid kinase family, and L-asparagine metabolic process: ALDH18A1, F6XVG9_ORNAN, F6YBZ1_ORNAN, F6YXN5_ORNAN, F7E0W4_ORNAN
Mitochondrial translation termination: F6XYZ6_ORNAN, PPP1R26, MRRF, MRPL19, MRPL32, MRPL33, F6ZTE0_ORNAN, K7EAU7_ORNAN, K7EEZ3_ORNAN, MRPL27, K7EHA6_ORNAN
Mixed, incl. Inositol biosynthetic process, and 3-nucleotidase activity: F6R9Y0_ORNAN, F6R8D4_ORNAN, IMPA1, F7E1Q9_ORNAN, IMPA2, K7EET9_ORNAN, ISYNA1, TTF2
Mixed, incl. Methylglyoxal metabolic process, and Catalase complex: SOD2, HAGH, PARK7, F7C507_ORNAN, CAT, HAO1, TSTD3, GLOD4, MBLAC2, LACTB2, NQO2, TMCO3, F6VUM5_ORNAN, ENSOANP00000027410, GLO1, D2HGDH, K7EDE7_ORNAN
Mixed, incl. Methylglyoxal metabolic process, and Catalase complex: SOD2, HAGH, PARK7, F7C507_ORNAN, CAT, HAO1, TSTD3, GLOD4, MBLAC2, LACTB2, F6VUM5_ORNAN, GLO1
Detoxification of inorganic compound, and Fatty acid alpha-oxidation: SOD2, PARK7, F7C507_ORNAN, CAT, HAO1, TSTD3, F6VUM5_ORNAN
Organellar large ribosomal subunit: F6XYZ6_ORNAN, MRPL19, MRPL32, MRPL33, F6ZTE0_ORNAN, MRPL27
Mixed, incl. pyrroline-5-carboxylate reductase activity, and FAD/NAD(P)-binding domain: XPNPEP1, F6VI41_ORNAN, CRYM, PEPD, TMLHE, PYROXD1, PHACTR3, ACOD1, TMED8, NOXRED1, CDKAL1, L3HYPDH, AIFM2, F7C768_ORNAN, LOC100084560, ENSOANP00000029408, K7EDI1_ORNAN, K7EEA1_ORNAN, K7EEF4_ORNAN
Mixed, incl. MmgE/PrpD N-terminal domain, and L-threonylcarbamoyladenylate synthase: XPNPEP1, PEPD, PYROXD1, PHACTR3, ACOD1, F7C768_ORNAN, LOC100084560, ENSOANP00000029408, K7EDI1_ORNAN, K7EEA1_ORNAN, K7EEF4_ORNAN
MmgE/PrpD N-terminal domain, and FAD/NAD(P)-binding domain: PYROXD1, ACOD1, F7C768_ORNAN, LOC100084560, K7EEF4_ORNAN
pyrroline-5-carboxylate reductase activity, and Thyroid hormone transport: F6VI41_ORNAN, CRYM, TMED8, NOXRED1, L3HYPDH
Mixed, incl. Histidine metabolism, and Alanine, aspartate and glutamate metabolism: GLUL, ALDH4A1, LRRC51, ABAT, F6UM23_ORNAN, GLS, ALDH7A1, ALDH1B1, DBH, F6T873_ORNAN, ALDH2, F7FZY5_ORNAN, CSAD, ALDH9A1, CARNS1, GAD2, F6WV88_ORNAN, MAOB, MAOA, HDC, LOC100093029, GAD1, GFPT2, F6TFB8_ORNAN, GADL1, CDO1, CARNMT1, AKR1A1, ALDH3A1, BBOX1, CNDP1, LOC100076934, IFFO2, ASRGL1, AGXT2, F7BBI1_ORNAN, ADO, ESD, F7EY93_ORNAN, F7AA14_ORNAN, K7E7Y0_ORNAN, K7EBM3_ORNAN, GLS2, K7EG84_ORNAN
Mixed, incl. Taurine and hypotaurine metabolism, and Glutamine catabolic process: GLUL, F6UM23_ORNAN, GLS, CSAD, CARNS1, GAD2, HDC, LOC100093029, GAD1, GFPT2, GADL1, CDO1, CARNMT1, CNDP1, LOC100076934, ASRGL1, ADO, K7EBM3_ORNAN, GLS2, K7EG84_ORNAN
Glutamine catabolic process, and Histidine metabolism: GLUL, GLS, CARNS1, HDC, LOC100093029, GFPT2, CARNMT1, CNDP1, LOC100076934, K7EBM3_ORNAN, GLS2, K7EG84_ORNAN
Ammonia ligase activity, and Glutamine catabolic process: GLUL, GLS, LOC100093029, GFPT2, K7EBM3_ORNAN, GLS2
Carnosine metabolic process, and Cytosolic nonspecific dipeptidase/DUG1: CARNS1, HDC, CARNMT1, CNDP1, LOC100076934
GABA synthesis, and Asparaginase activity: F6UM23_ORNAN, GAD2, GAD1, ASRGL1, ADO
Mixed, incl. Histidine metabolism, and Gamma-aminobutyric acid catabolic process: LRRC51, ABAT, ALDH7A1, ALDH1B1, DBH, F6T873_ORNAN, ALDH2, F7FZY5_ORNAN, ALDH9A1, F6WV88_ORNAN, MAOB, MAOA, AKR1A1, ALDH3A1, BBOX1, AGXT2, F7BBI1_ORNAN, ESD, F7EY93_ORNAN, F7AA14_ORNAN, K7E7Y0_ORNAN
Mixed, incl. Histidine metabolism, and Ethanol oxidation: LRRC51, ALDH7A1, ALDH1B1, DBH, F6T873_ORNAN, ALDH2, F7FZY5_ORNAN, ALDH9A1, MAOB, MAOA, AKR1A1, ALDH3A1, BBOX1, AGXT2, F7BBI1_ORNAN, ESD
Ethanol metabolic process, and Aldehyde catabolic process: ALDH7A1, ALDH1B1, F6T873_ORNAN, ALDH2, F7FZY5_ORNAN, AKR1A1, AGXT2, ESD
Flavin amine oxidase, and Catecholamine catabolic process: LRRC51, DBH, MAOB, MAOA, ALDH3A1, F7BBI1_ORNAN
Gamma-aminobutyric acid catabolic process, and Aspartate 1-decarboxylase activity: ABAT, F6WV88_ORNAN, F7EY93_ORNAN, F7AA14_ORNAN, K7E7Y0_ORNAN
Glycogen metabolism, and Nucleotide-sugar biosynthetic process: F6QBZ4_ORNAN, PGM3, GNPNAT1, F7F6G7_ORNAN, AGL, TSTA3, F7CTC0_ORNAN, F6UVC6_ORNAN, F6Q4W1_ORNAN, F6V942_ORNAN, F7DRN9_ORNAN, PGM1, FPGT, PYGB, UGDH, F6ZHS4_ORNAN, GNE, KIAA0513, PGM2L1, TRIM7, UGP2, PGM5, GALK1, F7E6M9_ORNAN, F7FPP9_ORNAN, F7FVH2_ORNAN, GBE1, PYGL, UAP1L1, TGDS, F7EP49_ORNAN, F6QIG5_ORNAN, F6VWK2_ORNAN, F7BMU7_ORNAN, F7GE83_ORNAN, F6RWF4_ORNAN, GALK2, F6QJH9_ORNAN, UXS1, K7E8A6_ORNAN, GNPDA2, FCSK, GYG1, K7EA17_ORNAN, K7EA84_ORNAN, K7EAG9_ORNAN, GMDS, K7EAS1_ORNAN, K7EBW0_ORNAN, K7EC30_ORNAN, K7EC58_ORNAN, GYS2, PGM2, K7ECN9_ORNAN, K7ECW2_ORNAN, LOC100078561, K7EF83_ORNAN, GALM, PGGHG, K7EHP2_ORNAN
Glycogen metabolism, and UDP-N-acetylglucosamine metabolic process: PGM3, GNPNAT1, F7F6G7_ORNAN, AGL, F7CTC0_ORNAN, F6UVC6_ORNAN, F6Q4W1_ORNAN, F6V942_ORNAN, PGM1, PYGB, F6ZHS4_ORNAN, GNE, KIAA0513, PGM2L1, TRIM7, UGP2, PGM5, F7FPP9_ORNAN, F7FVH2_ORNAN, GBE1, PYGL, UAP1L1, F7EP49_ORNAN, F6QIG5_ORNAN, F6VWK2_ORNAN, F7BMU7_ORNAN, F7GE83_ORNAN, F6RWF4_ORNAN, F6QJH9_ORNAN, K7E8A6_ORNAN, GNPDA2, GYG1, K7EA84_ORNAN, K7EBW0_ORNAN, K7EC30_ORNAN, K7EC58_ORNAN, GYS2, PGM2, K7ECN9_ORNAN, K7ECW2_ORNAN, LOC100078561, K7EF83_ORNAN, PGGHG, K7EHP2_ORNAN
Glycogen metabolism, and Digestion of dietary carbohydrate: F7F6G7_ORNAN, AGL, F7CTC0_ORNAN, F6UVC6_ORNAN, F6Q4W1_ORNAN, F6V942_ORNAN, PGM1, PYGB, KIAA0513, UGP2, PGM5, F7FVH2_ORNAN, GBE1, PYGL, F7EP49_ORNAN, F6QIG5_ORNAN, F7GE83_ORNAN, F6RWF4_ORNAN, K7E8A6_ORNAN, GYG1, K7EBW0_ORNAN, K7EC58_ORNAN, GYS2, PGM2, K7ECW2_ORNAN, LOC100078561, K7EF83_ORNAN, PGGHG
Glycogen metabolism: F7F6G7_ORNAN, AGL, F6Q4W1_ORNAN, F6V942_ORNAN, PGM1, PYGB, UGP2, PGM5, F7FVH2_ORNAN, GBE1, PYGL, F7EP49_ORNAN, F6QIG5_ORNAN, F7GE83_ORNAN, F6RWF4_ORNAN, GYG1, K7EBW0_ORNAN, K7EC58_ORNAN, GYS2, PGM2, K7ECW2_ORNAN, LOC100078561, K7EF83_ORNAN
Glycogen synthesis, and Glucan catabolic process: F7F6G7_ORNAN, PGM1, PYGB, UGP2, GBE1, F6QIG5_ORNAN, F7GE83_ORNAN, F6RWF4_ORNAN, GYG1, K7EBW0_ORNAN, K7EC58_ORNAN, GYS2, PGM2, K7ECW2_ORNAN, K7EF83_ORNAN
Phosphoglucomutase activity, and UDPGP family: PGM1, PYGB, UGP2, PGM2, K7EF83_ORNAN
Glycogen synthase, and Glycogenin glucosyltransferase activity: GBE1, GYG1, K7EBW0_ORNAN, GYS2, K7ECW2_ORNAN
Mixed, incl. Ribonuclease III, and Ribosomal protein L10: MRPL47, MRPL10, MRPL43, MRPL44, MRPL34
Mixed, incl. Trehalose metabolic process, and SBF1/SBF2 domain: F7CTC0_ORNAN, F6UVC6_ORNAN, KIAA0513, K7E8A6_ORNAN, PGGHG
UDP-N-acetylglucosamine metabolic process, and Alpha-D-phosphohexomutase, C-terminal: PGM3, GNPNAT1, GNE, PGM2L1, F7FPP9_ORNAN, UAP1L1, F6VWK2_ORNAN, F6QJH9_ORNAN, GNPDA2, K7ECN9_ORNAN, K7EHP2_ORNAN
L-glutamine aminotransferase activity, and Phosphoglucomutase/phosphomannomutase, alpha/beta/alpha domain I: GNE, PGM2L1, F7FPP9_ORNAN, F6VWK2_ORNAN, F6QJH9_ORNAN, K7ECN9_ORNAN
UDP-N-acetylglucosamine biosynthetic process: PGM3, GNPNAT1, UAP1L1, GNPDA2, K7EHP2_ORNAN
GDP-fucose biosynthesis, and Galactose metabolic process: F6QBZ4_ORNAN, TSTA3, F7DRN9_ORNAN, FPGT, UGDH, GALK1, F7E6M9_ORNAN, TGDS, GALK2, UXS1, FCSK, K7EA17_ORNAN, K7EAG9_ORNAN, GMDS, K7EAS1_ORNAN, GALM
Galactose metabolic process, and UDP-D-xylose metabolic process: F7DRN9_ORNAN, UGDH, GALK1, F7E6M9_ORNAN, TGDS, GALK2, UXS1, K7EA17_ORNAN, K7EAG9_ORNAN, K7EAS1_ORNAN, GALM
Galactose metabolic process: GALK1, F7E6M9_ORNAN, GALK2, K7EA17_ORNAN, K7EAS1_ORNAN, GALM
UDP-D-xylose metabolic process, and UDP-glucuronate metabolic process: F7DRN9_ORNAN, UGDH, TGDS, UXS1, K7EAG9_ORNAN
